Solute transport > carrier-mediated transport > MFS superfamily > SP family > monosaccharide transporter (STP)
Glycine max, MapMan bin assignment (PLAZA 5.0)

Identifier: 24.2.2.1.6
Parent bin: Solute transport > carrier-mediated transport > MFS superfamily > SP family

Genes assigned to this bin (30):
- LOC100801060 (sugar carrier protein C)
- LOC100786876 (sugar transport protein 11)
- LOC100817692 (sugar transport protein 5-like)
- LOC100817648 (sugar carrier protein C)
- LOC100800533 (sugar transport protein 12)
- LOC100783066 (sugar transport protein 14)
- LOC100820434 (sugar transport protein 7)
- LOC100817162 (sugar transport protein 5)
- LOC102662083 (sugar transport protein 1)
- LOC100799040 (sugar transport protein 13)
- MST1 (monosaccharide transporter)
- LOC100807308 (sugar transport protein 10)
- LOC100817562 (hexose carrier protein HEX6)
- LOC100787405 (sugar transport protein 13)
- LOC100790450 (sugar transport protein 5)
- STP1 (monosaccharide transporter)
- LOC100777241 (sugar transport protein 1)
- LOC100799418 (sugar transport protein 5)
- LOC100783916 (sugar transport protein 5)
- LOC100802488 (sugar transport protein 14)
- LOC100782391 (sugar transport protein 13)
- LOC100795792 (sugar transport protein 10)
- LOC100777631 (hexose carrier protein HEX6)
- Glyma.10G249500
- LOC100810831 (sugar transport protein 13)
- LOC100812637 (sugar carrier protein C)
- LOC100781006 (sugar transport protein 14)
- LOC100789745 (sugar transport protein 5)
- LOC100794726 (sugar transport protein 10)
- LOC100818222 (sugar transport protein 5)
